Organism: Sedimentisphaera salicampi. Proteins placed by automatic annotation (unreviewed entries).

Sub-pathway: prephenate from chorismate
Step 1 of 1: chorismate mutase (EC 5.4.99.5); prephenate dehydratase (EC 4.2.1.51). Genes: pheA (STSP1_01844, A0A1W6LNU3)
  chorismate = prephenate [RHEA:13897]
  prephenate + H(+) = 3-phenylpyruvate + CO2 + H2O [RHEA:21648]

Pathway: prephenate biosynthesis (metabolic intermediate biosynthesis) in Sedimentisphaera salicampi.
